Protein homeostasis > proteolysis > serine-type peptidase activities > S33-class prolyl aminopeptidase families
Arabidopsis thaliana, MapMan bin assignment (MapMan store resource 532)

Identifier: 19.4.2.11
Parent bin: Protein homeostasis > proteolysis > serine-type peptidase activities
Child terms with annotated genes: Protein homeostasis > proteolysis > serine-type peptidase activities > S33-class prolyl aminopeptidase families > prolyl aminopeptidase (PAP1) (1); Protein homeostasis > proteolysis > serine-type peptidase activities > S33-class prolyl aminopeptidase families > prolyl aminopeptidase (PAP2) (1)

Protein homeostasis > proteolysis > serine-type peptidase activities > S33-class prolyl aminopeptidase families > prolyl aminopeptidase (PAP1) (1):
- PIP (proline iminopeptidase)

Protein homeostasis > proteolysis > serine-type peptidase activities > S33-class prolyl aminopeptidase families > prolyl aminopeptidase (PAP2) (1):
AT3G61540
